MapMan bin: Protein modification > phosphorylation > bifunctional cGMP-dependent protein kinase and phosphatase (PKG)
Species: Miscanthus sinensis
Database: MapMan bin assignment (PLAZA 5.0)
Identifier: 18.4.23
Parent bin: Protein modification > phosphorylation

Genes assigned to this bin (1):
- Misin08G129700
